RNA processing > RNA 3'-end processing > snRNA maturation > DSP snRNA processing complex
Trifolium pratense, MapMan bin assignment (PLAZA 5.0)

Identifier: 16.3.2.1
Parent bin: RNA processing > RNA 3'-end processing > snRNA maturation
Child terms with annotated genes: RNA processing > RNA 3'-end processing > snRNA maturation > DSP snRNA processing complex > component DSP1 (2); RNA processing > RNA 3'-end processing > snRNA maturation > DSP snRNA processing complex > component DSP2 (1); RNA processing > RNA 3'-end processing > snRNA maturation > DSP snRNA processing complex > component DSP3/SIEL (1); RNA processing > RNA 3'-end processing > snRNA maturation > DSP snRNA processing complex > component DSP4 (1); RNA processing > RNA 3'-end processing > snRNA maturation > DSP snRNA processing complex > nuclease component CPSF73-I (1)

RNA processing > RNA 3'-end processing > snRNA maturation > DSP snRNA processing complex > component DSP1 (2):
- TPR.G23000
- TPR.G940

RNA processing > RNA 3'-end processing > snRNA maturation > DSP snRNA processing complex > component DSP2 (1):
TPR.G37056

RNA processing > RNA 3'-end processing > snRNA maturation > DSP snRNA processing complex > component DSP3/SIEL (1):
TPR.G6637

RNA processing > RNA 3'-end processing > snRNA maturation > DSP snRNA processing complex > component DSP4 (1):
TPR.G9868

RNA processing > RNA 3'-end processing > snRNA maturation > DSP snRNA processing complex > nuclease component CPSF73-I (1):
- TPR.G35593
